Pathway: Pyruvate metabolism - Leptotrichia rugosa
KEGG pathway lrug00620
Organism: Leptotrichia rugosa (Prokaryotes > Bacteria > Fusobacteriota > Leptotrichia)
Genes are placed on KEGG's reference pathway by orthology. The organism may not use every step.
Only part of this genome's gene assignments is listed here.
Class: Metabolism > Carbohydrate metabolism

Reactions:
* Pyruvate <=> Acetyl-CoA. 2 Reduced ferredoxin + Acetyl-CoA + CO2 + 2 H+ <=> 2 Oxidized ferredoxin + Pyruvate + CoA (R01196, EC 1.2.7.1). Catalysed by pyruvate-ferredoxin/flavodoxin oxidoreductase: nifJ (AB8B22_07835).
* Pyruvate <=> Acetyl-CoA. Pyruvate + CoA + Oxidized flavodoxin <=> Acetyl-CoA + CO2 + Reduced flavodoxin (R10866, EC 1.2.8.1). Catalysed by pyruvate-ferredoxin/flavodoxin oxidoreductase: nifJ.
* Phosphoenolpyruvate => Oxaloacetate. Orthophosphate + Oxaloacetate <=> H2O + Phosphoenolpyruvate + CO2 (R00345, EC 4.1.1.31). Catalysed by phosphoenolpyruvate carboxylase: ppc (AB8B22_07765).
* Acetyl-CoA <=> Acetyl phosphate. Acetyl-CoA + Orthophosphate <=> CoA + Acetyl phosphate (R00230, EC 2.3.1.8). Catalysed by phosphate acetyltransferase: pta (AB8B22_09850).
* Phosphoenolpyruvate => Pyruvate. ATP + Pyruvate <=> ADP + Phosphoenolpyruvate (R00200, EC 2.7.1.40). Catalysed by pyruvate kinase: pykF (AB8B22_05840).
* Acetyl-CoA + Formate <=> Pyruvate. Acetyl-CoA + Formate <=> CoA + Pyruvate (R00212, EC 2.3.1.54). Catalysed by formate C-acetyltransferase: pflB (AB8B22_00875).
* Acetyl-CoA => Malonyl-CoA. ATP + Acetyl-CoA + HCO3- <=> ADP + Orthophosphate + Malonyl-CoA (R00742, EC 6.4.1.2). Catalysed by acetyl-CoA carboxylase, biotin carboxylase subunit: accC (AB8B22_03200); acetyl-CoA carboxylase carboxyl transferase subunit beta: accD (AB8B22_03585).
* Oxaloacetate <=> Phosphoenolpyruvate. ATP + Oxaloacetate <=> ADP + Phosphoenolpyruvate + CO2 (R00341, EC 4.1.1.49). Catalysed by phosphoenolpyruvate carboxykinase (ATP): pckA (AB8B22_05425).
* Phosphoenolpyruvate => Pyruvate. Nucleoside triphosphate + Pyruvate <=> NDP + Phosphoenolpyruvate (R02320, EC 2.7.1.40). Catalysed by pyruvate kinase: pykF.
* (S)-Malate => (S)-Lactate. (S)-Malate <=> (S)-Lactate + CO2 (R11074, EC 4.1.1.101). Catalysed by malolactic enzyme: AB8B22_07705.
* Acetaldehyde <=> Acetyl-CoA. Acetaldehyde + CoA + NAD+ <=> Acetyl-CoA + NADH + H+ (R00228, EC 1.2.1.10). Catalysed by acetaldehyde dehydrogenase / alcohol dehydrogenase: adhE (AB8B22_00095).
* Ethanol <=> Acetaldehyde. Ethanol + NAD+ <=> Acetaldehyde + NADH + H+ (R00754, EC 1.1.1.1). Catalysed by acetaldehyde dehydrogenase / alcohol dehydrogenase: adhE.

Modules complete in this genome:
* Phosphate acetyltransferase-acetate kinase pathway, acetyl-CoA => acetate (M00579)
* Pyruvate oxidation, pyruvate => acetyl-CoA (M00307)
